A KEGG organism pathway
Organism: Spirosoma linguale (Prokaryotes > Bacteria > Bacteroidota > Spirosoma)
The steps and any description are KEGG's general ones. This genome's genes are matched to them by orthology.

## Reactions
* 3-Hydroxy-L-kynurenine => 3-Hydroxyanthranilate. 3-Hydroxy-L-kynurenine + H2O <=> 3-Hydroxyanthranilate + L-Alanine (R02668, EC 3.7.1.3). Catalysed by kynureninase: Slin_1518.
* L-Tryptophan => Indole. L-Tryptophan + H2O <=> Indole + Pyruvate + Ammonia (R00673, EC 4.1.99.1). Catalysed by tryptophanase: Slin_0829.
* 3-Hydroxyanthranilate => Cinnavalininate. 2 3-Hydroxyanthranilate + 4 Oxygen <=> Cinnavalininate + 2 Superoxide + 2 Hydrogen peroxide + 2 H+ (R02670, EC 1.11.1.21, 1.11.1.6). Catalysed by catalase: Slin_2900, Slin_4346; catalase-peroxidase: Slin_5085.
* Indole-3-acetaldehyde => Indole-3-acetate. Indole-3-acetaldehyde + NAD+ + H2O <=> Indole-3-acetate + NADH + H+ (R02678, EC 1.2.1.3). Catalysed by aldehyde dehydrogenase (NAD+): Slin_1742.
* Indolepyruvate => Indole-3-acetate. Indolepyruvate + NADPH + H+ + Oxygen <=> Indole-3-acetate + NADP+ + H2O + CO2 (R10181, EC 1.14.13.168). Catalysed by indole-3-pyruvate monooxygenase: Slin_1852.
* (Indol-3-yl)acetamide => Indole-3-acetate. (Indol-3-yl)acetamide + H2O <=> Indole-3-acetate + Ammonia (R03096, EC 3.5.1.4). Catalysed by amidase: Slin_3345, Slin_3846, Slin_3918, Slin_4470.
* 3-Indoleacetonitrile => Indole-3-acetate. 3-Indoleacetonitrile + 2 H2O <=> Indole-3-acetate + Ammonia (R03093, EC 3.5.5.1). Catalysed by nitrilase: Slin_1649.
* L-Formylkynurenine => Formylanthranilate. L-Formylkynurenine + H2O <=> Formylanthranilate + L-Alanine (R03936, EC 3.7.1.3). Catalysed by kynureninase: Slin_1518.
* L-Kynurenine => Anthranilate. L-Kynurenine + H2O <=> Anthranilate + L-Alanine (R00987, EC 3.7.1.3). Catalysed by kynureninase: Slin_1518.
* 3-Hydroxykynurenamine => 4,8-Dihydroxyquinoline. 3-Hydroxykynurenamine + Oxygen <=> 4,8-Dihydroxyquinoline + Ammonia + Hydrogen peroxide (R04907, EC 1.4.3.4). Catalysed by monoamine oxidase: Slin_2753, Slin_3776, Slin_6128.
* 2-Oxoadipate => Glutaryl-CoA. 2-Oxoadipate + CoA + NAD+ <=> Glutaryl-CoA + CO2 + NADH + H+ (R01933, EC 1.2.1.-). Catalysed by dihydrolipoyl dehydrogenase: Slin_5752, Slin_6035; 2-oxoglutarate dehydrogenase E2 component (dihydrolipoamide succinyltransferase): Slin_1356, Slin_5028.
* Glutaryl-CoA => Crotonoyl-CoA. Glutaryl-CoA + Electron-transferring flavoprotein <=> Crotonoyl-CoA + Reduced electron-transferring flavoprotein + CO2 (R02488, EC 1.3.8.6). Catalysed by glutaryl-CoA dehydrogenase: Slin_1026.
* Crotonoyl-CoA => (S)-3-Hydroxybutanoyl-CoA. (S)-3-Hydroxybutanoyl-CoA <=> Crotonoyl-CoA + H2O (R03026, EC 4.2.1.17). Catalysed by 3-hydroxyacyl-CoA dehydrogenase / enoyl-CoA hydratase / 3-hydroxybutyryl-CoA epimerase: Slin_6109.
* (S)-3-Hydroxybutanoyl-CoA => Acetoacetyl-CoA. (S)-3-Hydroxybutanoyl-CoA + NAD+ <=> Acetoacetyl-CoA + NADH + H+ (R01975, EC 1.1.1.35). Catalysed by 3-hydroxyacyl-CoA dehydrogenase / enoyl-CoA hydratase / 3-hydroxybutyryl-CoA epimerase: Slin_6109.
* Acetoacetyl-CoA => Acetyl-CoA. 2 Acetyl-CoA <=> CoA + Acetoacetyl-CoA (R00238, EC 2.3.1.9). Catalysed by acetyl-CoA C-acetyltransferase: Slin_2669, Slin_6110.
* 5-Hydroxykynurenamine => 4,6-Dihydroxyquinoline. 5-Hydroxykynurenamine + H2O + Oxygen <=> 4,6-Dihydroxyquinoline + Ammonia + Hydrogen peroxide + H2O (R04908, EC 1.4.3.4). Catalysed by monoamine oxidase: Slin_2753, Slin_3776, Slin_6128.
* Serotonin => 5-Hydroxyindoleacetaldehyde. Serotonin + H2O + Oxygen <=> 5-Hydroxyindoleacetaldehyde + Ammonia + Hydrogen peroxide (R02908, EC 1.4.3.4). Catalysed by monoamine oxidase: Slin_2753, Slin_3776, Slin_6128.
* 5-Hydroxyindoleacetaldehyde => 5-Hydroxyindoleacetate. 5-Hydroxyindoleacetaldehyde + NAD+ + H2O <=> 5-Hydroxyindoleacetate + H+ + NADH (R04903, EC 1.2.1.3). Catalysed by aldehyde dehydrogenase (NAD+): Slin_1742.
* Tryptamine => Indole-3-acetaldehyde. Tryptamine + H2O + Oxygen <=> Indole-3-acetaldehyde + Ammonia + Hydrogen peroxide (R02173, EC 1.4.3.4). Catalysed by monoamine oxidase: Slin_2753, Slin_3776, Slin_6128.

Name of this pathway: Tryptophan metabolism - Spirosoma linguale
KEGG pathway sli00380
Class: Metabolism > Amino acid metabolism
